Organism: Cyclobacterium xiamenense. Proteins placed by automatic annotation (unreviewed entries).

Member: N-acetylmuramic acid 6-phosphate etherase (EC 4.2.1.126). Genes: murQ (SAMN05192553_11164, A0A1H7BE35)
  N-acetyl-D-muramate 6-phosphate + H2O = N-acetyl-D-glucosamine 6-phosphate + (R)-lactate [RHEA:26410]

Pathway: N-acetylmuramate degradation (amino-sugar metabolism) in Cyclobacterium xiamenense.
